L-serine biosynthesis in Hyphomonas pacifica

Class: Amino-acid biosynthesis. Proteins placed by automatic annotation (unreviewed entries).

Sub-pathway: L-serine from 3-phospho-D-glycerate
Step 1 of 3: phosphoglycerate dehydrogenase (EC 1.1.1.95); 2-oxoglutarate reductase (EC 1.1.1.399). Genes: HY3_09940 (A0A062U822)
  (2R)-3-phosphoglycerate + NAD(+) = 3-phosphooxypyruvate + NADH + H(+) [RHEA:12641]
  (R)-2-hydroxyglutarate + NAD(+) = 2-oxoglutarate + NADH + H(+) [RHEA:49612]
Step 2 of 3: phosphoserine transaminase (EC 2.6.1.52). Genes: HY3_09935 (A0A062TW82)
  O-phospho-L-serine + 2-oxoglutarate = 3-phosphooxypyruvate + L-glutamate [RHEA:14329]
Step 3 of 3: phosphoserine phosphatase (EC 3.1.3.3). Genes: HY3_00830 (A0A062UA05)
  O-phospho-L-serine + H2O = L-serine + phosphate [RHEA:21208]
  O-phospho-D-serine + H2O = D-serine + phosphate [RHEA:24873]
